UMP biosynthesis via de novo pathway in Erythrobacter dokdonensis DSW-74

Class: Pyrimidine metabolism. Proteins placed by automatic annotation (unreviewed entries).

Sub-pathway: (S)-dihydroorotate from bicarbonate
Step 1 of 3: carbamoyl-phosphate synthase (glutamine-hydrolyzing) (EC 6.3.5.5); glutaminase (EC 3.5.1.2). Genes: carA (I603_1307, A0A1A7BHB0)
  hydrogencarbonate + L-glutamine + 2 ATP + H2O = carbamoyl phosphate + L-glutamate + 2 ADP + phosphate + 2 H(+) [RHEA:18633]
  L-glutamine + H2O = L-glutamate + NH4(+) [RHEA:15889]
Step 1 of 3: carbamoyl-phosphate synthase (glutamine-hydrolyzing) (EC 6.3.5.5); carbamoyl-phosphate synthase (ammonia) (EC 6.3.4.16). Genes: carB (I603_1309, A0A1A7BJH5)
  hydrogencarbonate + L-glutamine + 2 ATP + H2O = carbamoyl phosphate + L-glutamate + 2 ADP + phosphate + 2 H(+) [RHEA:18633]
  hydrogencarbonate + NH4(+) + 2 ATP = carbamoyl phosphate + 2 ADP + phosphate + 2 H(+) [RHEA:18029]
Step 2 of 3: aspartate carbamoyltransferase (EC 2.1.3.2). Genes: pyrB (I603_1713, A0A1A7BJD6)
  carbamoyl phosphate + L-aspartate = N-carbamoyl-L-aspartate + phosphate + H(+) [RHEA:20013]
Step 3 of 3: dihydroorotase (EC 3.5.2.3). Genes: pyrC (I603_0977, A0A1A7BGB8)
  (S)-dihydroorotate + H2O = N-carbamoyl-L-aspartate + H(+) [RHEA:24296]

Sub-pathway: orotate from (S)-dihydroorotate (quinone route)
Step 1 of 1: dihydroorotate dehydrogenase (quinone) (EC 1.3.5.2). Genes: pyrD (I603_2017, A0A1A7BE93)
  (S)-dihydroorotate + a quinone = orotate + a quinol [RHEA:30187]

Sub-pathway: UMP from orotate
Step 1 of 2: orotate phosphoribosyltransferase (EC 2.4.2.10). Genes: pyrE (I603_0952, A0A1A7BG95)
  orotidine 5'-phosphate + diphosphate = orotate + 5-phospho-alpha-D-ribose 1-diphosphate [RHEA:10380]
Step 2 of 2: orotidine-5'-phosphate decarboxylase (EC 4.1.1.23). Genes: pyrF (I603_1132, A0A1A7BGS1)
  orotidine 5'-phosphate + H(+) = UMP + CO2 [RHEA:11596]
